9940 (GEMsforTrophicLevels): Glycosphingolipid biosynthesis-ganglio series
Organism: Ovis aries
37 reactions and 25 genes.

1. (N-Acetylneuraminyl)-Galactosylglucosylceramide N-Acetylgalactosaminyltransferase, EC 2.4.1.92
   LacCer pool + UDP-N-acetyl-D-galactosamine => GA2 + H+ + UDP  (cytosol)
   Genes: B4GALNT1

2. Ganglioside Galactosyltransferase, EC 2.4.1.62
   GA2 + UDP-galactose => GA1 + H+ + UDP  (cytosol)
   Genes: B3GALT4

3. Beta-Galactoside Alpha-2, 3-Sialyltransferase, EC 2.4.99.4
   CMP-N-acetylneuraminate + GA1 => CMP + GM1b + H+  (cytosol)
   Genes: ST3GAL1 or ST3GAL4 or ST3GAL2

4. HMR 0822, EC 2.4.99.-
   CMP-N-acetylneuraminate + GM1b => CMP + GD1c + H+  (cytosol)
   Genes: ST8SIA5

5. HMR 0823, EC 2.4.99.-, 2.4.99.7
   CMP-N-acetylneuraminate + GM1b => CMP + GD1a + H+  (cytosol)
   Genes: ST6GALNAC4 or ST6GALNAC6 or ST6GALNAC3 or ST6GALNAC5

6. HMR_0838, EC 3.2.1.18
   GD1a + H2O => GM1 + N-acetylneuraminate  (cytosol)
   Genes: NEU4 or ENSOARG00020004457 or ENSOARG00020008004 or NEU2 or NEU1

7. Beta-Galactosidase, EC 3.2.1.23
   GM1 + H2O => galactose + GM2  (cytosol)
   Genes: GLB1L and LCT and ENSOARG00020024808

8. Beta-N-Acetylhexosaminidase, EC 3.2.1.52
   GM2 + H2O => GM3 + N-acetylgalactosamine  (cytosol)
   Genes: HEXA or ENSOARG00020021358 or HEXD

9. Exo-Alpha-Sialidase, EC 3.2.1.18
   GM3 + H2O => LacCer pool + N-acetylneuraminate  (cytosol)
   Genes: NEU4 or ENSOARG00020004457 or ENSOARG00020008004 or NEU2 or NEU1

10. Lactosylceramide Alpha-2, 3-Sialyltransferase, EC 2.4.99.9
   CMP-N-acetylneuraminate + LacCer pool => CMP + GM3 + H+  (cytosol)
   Genes: ST3GAL5

11. (N-Acetylneuraminyl)-Galactosylglucosylceramide N-Acetylgalactosaminyltransferase, EC 2.4.1.92
   GM3 + UDP-N-acetyl-D-galactosamine => GM2 + H+ + UDP  (cytosol)
   Genes: B4GALNT1

12. Ganglioside Galactosyltransferase, EC 2.4.1.62
   GM2 + UDP-galactose => GM1 + H+ + UDP  (cytosol)
   Genes: B3GALT4

13. Beta-Galactoside Alpha-2, 3-Sialyltransferase, EC 2.4.99.4
   CMP-N-acetylneuraminate + GM1 => CMP + GD1a + H+  (cytosol)
   Genes: ST3GAL1 or ST3GAL4 or ST3GAL2

14. HMR 0839, EC 2.4.99.-
   CMP-N-acetylneuraminate + GD1a => CMP + GT1a + H+  (cytosol)
   Genes: ST8SIA5

15. Alpha-N-Acetylneuraminate Alpha-2, 8-Sialyltransferase, EC 2.4.99.8
   CMP-N-acetylneuraminate + GT1a => CMP + GQ1b + H+  (cytosol)
   Genes: ST8SIA1

16. Exo-Alpha-Sialidase, EC 3.2.1.18
   GQ1b + H2O => GT1b + N-acetylneuraminate  (cytosol)
   Genes: NEU4 or ENSOARG00020004457 or ENSOARG00020008004 or NEU2 or NEU1

17. HMR_0845, EC 3.2.1.18
   GT1b + H2O => GD1b + N-acetylneuraminate  (cytosol)
   Genes: NEU4 or ENSOARG00020004457 or ENSOARG00020008004 or NEU2 or NEU1

18. Beta-Galactoside Alpha-2, 3-Sialyltransferase, EC 2.4.99.4
   CMP-N-acetylneuraminate + GD1b => CMP + GT1b + H+  (cytosol)
   Genes: ST3GAL1 or ST3GAL4 or ST3GAL2

19. HMR 0846, EC 2.4.99.-
   CMP-N-acetylneuraminate + GT1b => CMP + GQ1b + H+  (cytosol)
   Genes: ST8SIA5

20. HMR 0848, EC 2.4.99.-
   CMP-N-acetylneuraminate + GT1b => CMP + GQ1balpha + H+  (cytosol)
   Genes: ST6GALNAC6

21. HMR_0840, EC 2.4.99.-
   CMP-N-acetylneuraminate + GD1a => CMP + GT1aalpha + H+  (cytosol)
   Genes: ST6GALNAC6

22. Alpha-N-Acetylneuraminate Alpha-2, 8-Sialyltransferase, EC 2.4.99.8
   CMP-N-acetylneuraminate + GD1a => CMP + GT1b + H+  (cytosol)
   Genes: ST8SIA1

23. Alpha-N-Acetylneuraminate Alpha-2, 8-Sialyltransferase, EC 2.4.99.8
   CMP-N-acetylneuraminate + GM1 => CMP + GD1b + H+  (cytosol)
   Genes: ST8SIA1

24. HMR_0850, EC 3.2.1.18
   GM2 + H2O => GA2 + N-acetylneuraminate  (cytosol)
   Genes: NEU4 or ENSOARG00020004457 or ENSOARG00020008004 or NEU2 or NEU1

25. Beta-N-Acetylhexosaminidase, EC 3.2.1.52
   GA2 + H2O => LacCer pool + N-acetylgalactosamine  (cytosol)
   Genes: HEXA or ENSOARG00020021358 or HEXD

26. HMR_0928, EC 2.8.2.11
   LacCer pool + PAPS <=> lactosylceramide sulfate + PAP  (cytosol)
   Genes: GAL3ST1
   Evidence: PMID 1330860

27. Lactosylceramide Alpha-2, 3-Sialyltransferase, EC 2.4.99.9
   CMP-N-acetylneuraminate + GA2 => CMP + GM2 + H+  (cytosol)
   Genes: ST3GAL5 or ENSOARG00020015447

28. Alpha-N-Acetylneuraminate Alpha-2, 8-Sialyltransferase, EC 2.4.99.8
   CMP-N-acetylneuraminate + GM2 => CMP + GD2 + H+  (cytosol)
   Genes: ST8SIA1

29. Ganglioside Galactosyltransferase, EC 2.4.1.62
   GD2 + UDP-galactose => GD1b + H+ + UDP  (cytosol)
   Genes: B3GALT4

30. Alpha-N-Acetylneuraminate Alpha-2, 8-Sialyltransferase, EC 2.4.99.8
   CMP-N-acetylneuraminate + GM3 => CMP + GD3 + H+  (cytosol)
   Genes: ST8SIA1

31. (N-Acetylneuraminyl)-Galactosylglucosylceramide N-Acetylgalactosaminyltransferase, EC 2.4.1.92
   GD3 + UDP-N-acetyl-D-galactosamine => GD2 + H+ + UDP  (cytosol)
   Genes: B4GALNT1

32. Alpha-N-Acetylneuraminate Alpha-2, 8-Sialyltransferase, EC 2.4.99.8, 2.4.99.-
   CMP-N-acetylneuraminate + GD3 => CMP + GT3 + H+  (cytosol)
   Genes: ST8SIA1 or ST8SIA5

33. HMR_0856, EC 2.4.1.92
   GT3 + UDP-N-acetyl-D-galactosamine => GT2 + H+ + UDP  (cytosol)
   Genes: B4GALNT1

34. HMR_0857, EC 2.4.1.62
   GT2 + UDP-galactose => GT1c + H+ + UDP  (cytosol)
   Genes: B3GALT4

35. HMR_0858
   CMP-N-acetylneuraminate + GT1c => CMP + GQ1c + H+  (cytosol)
   Genes: ENSOARG00020015447

36. Beta-Galactosidase, EC 3.2.1.23
   GA1 + H2O => GA2 + galactose  (cytosol)
   Genes: GLB1L and LCT and ENSOARG00020024808

37. Lactosylceramide Alpha-2, 3-Sialyltransferase, EC 2.4.99.9
   CMP-N-acetylneuraminate + GA1 => CMP + GM1 + H+  (cytosol)
   Genes: ST3GAL5

Genes: B4GALNT1, B3GALT4, ST3GAL1, ST3GAL4, ST3GAL2, GLB1L, LCT, ENSOARG00020024808, ST3GAL5, HEXA, ENSOARG00020021358, HEXD, ST8SIA5, ST6GALNAC4, ST6GALNAC6, ST6GALNAC3, ST6GALNAC5, NEU4, ENSOARG00020004457, ENSOARG00020008004, NEU2, NEU1, ST8SIA1, ENSOARG00020015447, GAL3ST1